Organism: Chenopodium quinoa
Source: MapMan bin assignment (MapMan store resource 546)

Genes assigned to this bin (2):
- aur62015172-ra
- aur62017624-ra

MapMan bin: RNA biosynthesis > RNA polymerase II-dependent transcription > transcription initiation > TFIIh basal transcription factor complex > core module > component TFB1
Identifier: 15.3.3.5.1.4
Parent bin: RNA biosynthesis > RNA polymerase II-dependent transcription > transcription initiation > TFIIh basal transcription factor complex > core module
